A KEGG organism pathway
Organism: Bombus bifarius (two-form bumblebee) (Eukaryotes > Animals > Insects > Hymenoptera)
Derived from the reference map by orthology, which does not show that the pathway is active here.

[Interactions and regulation (reference wiring, genes placed by orthology)]
- Galphaq group (Galphaq, Gbeta13F, Gbeta5, Ggamma30A) activates Plc21C/117204741 [PLCB]/117210465 [PLCB].
- Urodilatin activates 117209882 [NPR1]/117210508 [NPR1].
- 117209882 [NPR1]/117210508 [NPR1] activates 3',5'-Cyclic GMP.
- 3',5'-Cyclic GMP activates for.
- Dh44-R1 activates Galphaq group, Galphai group (Galphai, Galphao, Gbeta13F, Gbeta5, Ggamma30A) and Galphas group (Galphas, Gbeta13F, Gbeta5, Ggamma30A).
- Galphas group activates Adcy2 group (Adcy2, Ac3, Adcy8, Ac13E, 117216992 [ADCY5]).
- Adcy2 group activates 3',5'-Cyclic AMP.
- 3',5'-Cyclic AMP activates Pka-C1/117210935 [PKA].
- Galphai group inhibits Adcy2 group.
- 117212303 [HCRTR2] activates Galphaq group and Galphas group.
- Dopamine activates Dop1, Dop2R and the complex of Dop1 + Dop2R.
- Dop2R activates Galphai group.
- Dop1 activates Galphas group.
- Dop1 activates Galphaq group.
- Dop1 binds Dop2R.
- Galphai group activates Nos.
- 117217269 [INS] activates InR-2/117207938 [INSR].
- InR-2/117207938 [INSR] activates chico.
- chico activates Pi3K92E/Pi3K21B.
- hop activates Stat92E.
- ETHR activates Galphas group and Galphaq group.
- cta group (cta, Gbeta13F, Gbeta5, Ggamma30A) activates Rho1.
- Src64B activates Pi3K92E/Pi3K21B.

[Genes]
- Pi3K92E (117213983): phosphatidylinositol 4,5-bisphosphate 3-kinase catalytic subunit delta isoform [K00922; EC 2.7.1.153]
- Pi3K21B (117209300): uncharacterized protein LOC117209300 isoform X1 [K02649]
- Dop1 (117209876): dopamine receptor D1 [K04144]
- Dop2R (117204743): dopamine receptor D2 [K04145]
- 117212303: hypocretin (orexin) receptor 2 [K04239]
- ETHR (117209091): growth hormone secretagogue receptor [K04284]
- Pka-C1 (117208338): cAMP-dependent protein kinase catalytic subunit 1 [K04345; EC 2.7.11.11]
- 117210935: cAMP-dependent protein kinase catalytic subunit 1-like [K04345; EC 2.7.11.11]
- cta (117210671): guanine nucleotide-binding protein subunit alpha homolog [K04346]
- hop (117211945): tyrosine-protein kinase hopscotch isoform X1 [K04447; EC 2.7.10.2]
- Med (117209776): mothers against decapentaplegic homolog 4 isoform X1 [K04501]
- Rho1 (117211567): ras-like GTP-binding protein Rho1 isoform X1 [K04513]
- 117217269: insulin [K04526]
- InR-2 (117206482): insulin-like peptide receptor [K04527; EC 2.7.10.1]
- 117207938: insulin-like peptide receptor isoform X1 [K04527; EC 2.7.10.1]
- Galphao (117215608): guanine nucleotide-binding protein G(o) subunit alpha [K04534]
- Gbeta13F (117207977): guanine nucleotide-binding protein G(I)\/G(S)\/G(T) subunit beta-1 [K04536]
- Gbeta5 (117204416): guanine nucleotide-binding protein subunit beta-5 [K04539]
- Ggamma30A (117217103): guanine nucleotide-binding protein subunit gamma-e [K04547]
- Dh44-R1 (117207259): corticotropin releasing hormone receptor 1 [K04578]
- Galphai (117211492): guanine nucleotide-binding protein G(i) subunit alpha [K04630]
- Galphas (117212346): guanine nucleotide-binding protein G(s) subunit alpha [K04632]
- Galphaq (117214932): guanine nucleotide-binding protein G(q) subunit alpha isoform X1 [K04634]
- sax (117208775): activin receptor type-1 isoform X1 [K04675; EC 2.7.11.30]
- 117210582: insulin-like growth factor 1 [K05459]
- Src64B (117207120): tyrosine-protein kinase Src64B isoform X1 [K05704; EC 2.7.10.2]
- 117204741: 1-phosphatidylinositol 4,5-bisphosphate phosphodiesterase-like isoform X1 [K05858; EC 3.1.4.11]
- 117210465: 1-phosphatidylinositol 4,5-bisphosphate phosphodiesterase-like [K05858; EC 3.1.4.11]
- Plc21C (117212317): 1-phosphatidylinositol 4,5-bisphosphate phosphodiesterase classes I and II isoform X1 [K05858; EC 3.1.4.11]
- AdipoR (117205546): adiponectin receptor [K07297]
- Lkb1 (117210126): serine/threonine-protein kinase STK11 isoform X1 [K07298; EC 2.7.11.1]
- for (117213509): cGMP-dependent protein kinase, isozyme 2 forms cD4/T1/T3A/T3B isoform X1 [K07376; EC 2.7.11.12]
- Adcy2 (117207730): adenylate cyclase type 2 isoform X1 [K08042; EC 4.6.1.1]
- Ac3 (117214055): adenylate cyclase type 3 [K08043; EC 4.6.1.1]
- 117216992: adenylate cyclase type 6 isoform X1 [K08045; EC 4.6.1.1]
- Adcy8 (117209501): adenylyl cyclase 78C-like isoform X1 [K08048; EC 4.6.1.1]
- Ac13E (117208810): adenylate cyclase type 9 isoform X1 [K08049; EC 4.6.1.1]
- kar (117211021): MFS transporter, MCT family, solute carrier family 16 (monocarboxylic acid transporters), member 10 [K08187]
- Stat92E (117209933): signal transducer and activator of transcription 5B [K11224]
- 117209882: atrial natriuretic peptide receptor 1-like isoform X1 [K12323; EC 4.6.1.2]
- 117210508: atrial natriuretic peptide receptor 1 [K12323; EC 4.6.1.2]
- Nos (117209160): nitric oxide synthase, salivary gland [K13240; EC 1.14.13.39]
- tkv (117209979): bone morphogenetic protein receptor type-1B isoform X1 [K13578; EC 2.7.11.30]
- chico (117213506): insulin receptor substrate 1 [K16172]

This pathway is Hormone signaling - Bombus bifarius (two-form bumblebee).
KEGG pathway bbif04081
Class: Environmental Information Processing > Signaling molecules and interaction
